A KEGG organism pathway
Organism: Bacillus pseudomycoides 219298 (Prokaryotes > Bacteria > Bacilli > Bacillus)
Projected from a reference pathway through KEGG orthologs, so not all of it need apply to this organism.

## Reaction sequence 1
1) Acetyl-CoA + Oxaloacetate <=> Citrate. Citrate + CoA <=> Acetyl-CoA + H2O + Oxaloacetate (R00351, EC 2.3.3.1, 2.3.3.5). Catalysed by citrate synthase: mmgD (DJ92_4929); 2-methylcitrate synthase: citZ (DJ92_1680).
2) Citrate <=> Isocitrate. Citrate <=> cis-Aconitate + H2O (R01325, EC 4.2.1.3). Catalysed by aconitate hydratase A / 2-methylisocitrate dehydratase: acnA (DJ92_589). Then: Isocitrate <=> cis-Aconitate + H2O (R01900, EC 4.2.1.3). Catalysed by aconitate hydratase A / 2-methylisocitrate dehydratase: acnA. Alternatively: Citrate <=> Isocitrate (R01324, EC 4.2.1.3). Catalysed by aconitate hydratase A / 2-methylisocitrate dehydratase: acnA.
3) Isocitrate => 2-Oxoglutarate. Isocitrate + NADP+ <=> Oxalosuccinate + NADPH + H+ (R01899, EC 1.1.1.42). Catalysed by isocitrate dehydrogenase: icd (DJ92_1679). Then: Oxalosuccinate <=> 2-Oxoglutarate + CO2 (R00268, EC 1.1.1.42). Catalysed by isocitrate dehydrogenase: icd. Alternatively: Isocitrate + NADP+ <=> 2-Oxoglutarate + CO2 + NADPH + H+ (R00267, EC 1.1.1.42). Catalysed by isocitrate dehydrogenase: icd.
4) 2-Oxoglutarate + Enzyme N6-(lipoyl)lysine => [Dihydrolipoyllysine-residue succinyltransferase] S-succinyldihydrolipoyllysine. 2-Oxoglutarate + Thiamin diphosphate <=> 3-Carboxy-1-hydroxypropyl-ThPP + CO2 (R00621, EC 1.2.4.2). Catalysed by 2-oxoglutarate dehydrogenase E1 component: sucA (DJ92_3886). Then: 3-Carboxy-1-hydroxypropyl-ThPP + Enzyme N6-(lipoyl)lysine <=> [Dihydrolipoyllysine-residue succinyltransferase] S-succinyldihydrolipoyllysine + Thiamin diphosphate (R03316, EC 1.2.4.2). Catalysed by 2-oxoglutarate dehydrogenase E1 component: sucA. Alternatively: 2-Oxoglutarate + Enzyme N6-(lipoyl)lysine <=> [Dihydrolipoyllysine-residue succinyltransferase] S-succinyldihydrolipoyllysine + CO2 (R01700, EC 1.2.4.2). Catalysed by 2-oxoglutarate dehydrogenase E1 component: sucA.
5) [Dihydrolipoyllysine-residue succinyltransferase] S-succinyldihydrolipoyllysine <=> Succinyl-CoA + Enzyme N6-(dihydrolipoyl)lysine. Succinyl-CoA + Enzyme N6-(dihydrolipoyl)lysine <=> CoA + [Dihydrolipoyllysine-residue succinyltransferase] S-succinyldihydrolipoyllysine (R02570, EC 2.3.1.61). Catalysed by 2-oxoglutarate dehydrogenase E2 component (dihydrolipoamide succinyltransferase): sucB (DJ92_3885).
6) Enzyme N6-(dihydrolipoyl)lysine <=> Enzyme N6-(lipoyl)lysine. Enzyme N6-(dihydrolipoyl)lysine + NAD+ <=> Enzyme N6-(lipoyl)lysine + NADH + H+ (R07618, EC 1.8.1.4). Catalysed by dihydrolipoyl dehydrogenase: lpdA (DJ92_1064), lpdA (DJ92_1262).
Alternative to steps 4-5: 2-Oxoglutarate <=> Succinyl-CoA. 2 Reduced ferredoxin + Succinyl-CoA + CO2 + 2 H+ <=> 2 Oxidized ferredoxin + 2-Oxoglutarate + CoA (R01197, EC 1.2.7.11, 1.2.7.3). Catalysed by 2-oxoglutarate/2-oxoacid ferredoxin oxidoreductase subunit alpha: DJ92_817; 2-oxoglutarate/2-oxoacid ferredoxin oxidoreductase subunit beta: DJ92_816.
7) Succinyl-CoA <=> Succinate. ATP + Succinate + CoA <=> ADP + Orthophosphate + Succinyl-CoA (R00405, EC 6.2.1.5). Catalysed by succinyl-CoA synthetase alpha subunit: sucD (DJ92_922); succinyl-CoA synthetase beta subunit: sucC (DJ92_923).
8) Succinate <=> Fumarate. Quinone + Succinate <=> Hydroquinone + Fumarate (R02164, EC 1.3.5.1). Catalysed by succinate dehydrogenase flavoprotein subunit: sdhA (DJ92_1602); succinate dehydrogenase iron-sulfur subunit: DJ92_1601; succinate dehydrogenase cytochrome b subunit: sdhC (DJ92_1603).
9) Fumarate <=> (S)-Malate. (S)-Malate <=> Fumarate + H2O (R01082, EC 4.2.1.2). Catalysed by fumarate hydratase, class I: DJ92_3063; fumarate hydratase, class II: fumC (DJ92_4311).
10) (S)-Malate => Oxaloacetate. (S)-Malate + NAD+ <=> Oxaloacetate + NADH + H+ (R00342, EC 1.1.1.37). Catalysed by malate dehydrogenase: mdh (DJ92_1678). Alternatively: (S)-Malate + Quinone <=> Oxaloacetate + Hydroquinone (R00361, EC 1.1.5.4). Catalysed by malate dehydrogenase (quinone): mqo (DJ92_329).

## Reaction sequence 2
1) Pyruvate + Thiamin diphosphate => 2-(alpha-Hydroxyethyl)thiamine diphosphate. Pyruvate + Thiamin diphosphate <=> 2-(alpha-Hydroxyethyl)thiamine diphosphate + CO2 (R00014, EC 1.2.4.1). Catalysed by pyruvate dehydrogenase E1 component subunit alpha: pdhA (DJ92_1067); pyruvate dehydrogenase E1 component subunit beta: pdhB (DJ92_1066).
2) 2-(alpha-Hydroxyethyl)thiamine diphosphate + Enzyme N6-(lipoyl)lysine <=> [Dihydrolipoyllysine-residue acetyltransferase] S-acetyldihydrolipoyllysine + Thiamin diphosphate (R03270, EC 1.2.4.1). Catalysed by pyruvate dehydrogenase E1 component subunit alpha: pdhA; pyruvate dehydrogenase E1 component subunit beta: pdhB.
3) [Dihydrolipoyllysine-residue acetyltransferase] S-acetyldihydrolipoyllysine <=> Acetyl-CoA + Enzyme N6-(dihydrolipoyl)lysine. Acetyl-CoA + Enzyme N6-(dihydrolipoyl)lysine <=> CoA + [Dihydrolipoyllysine-residue acetyltransferase] S-acetyldihydrolipoyllysine (R02569, EC 2.3.1.12). Catalysed by pyruvate dehydrogenase E2 component (dihydrolipoyllysine-residue acetyltransferase): pdhC (DJ92_1065).
Alternative to steps 1-3: Pyruvate => Acetyl-CoA. Pyruvate + CoA + NAD+ <=> Acetyl-CoA + CO2 + NADH + H+ (R00209, EC 1.2.1.104). Catalysed by pyruvate dehydrogenase E1 component subunit alpha: pdhA; pyruvate dehydrogenase E1 component subunit beta: pdhB; dihydrolipoyl dehydrogenase: lpdA; pyruvate dehydrogenase E2 component (dihydrolipoyllysine-residue acetyltransferase): pdhC. Alternatively: 2 Reduced ferredoxin + Acetyl-CoA + CO2 + 2 H+ <=> 2 Oxidized ferredoxin + Pyruvate + CoA (R01196, EC 1.2.7.11). Catalysed by 2-oxoglutarate/2-oxoacid ferredoxin oxidoreductase subunit alpha: DJ92_817; 2-oxoglutarate/2-oxoacid ferredoxin oxidoreductase subunit beta: DJ92_816.
4) Enzyme N6-(dihydrolipoyl)lysine <=> Enzyme N6-(lipoyl)lysine. Reaction R07618 (lpdA), as in step 6 of reaction sequence 1.

## Further reactions
Oxaloacetate => Phosphoenolpyruvate. ATP + Oxaloacetate <=> ADP + Phosphoenolpyruvate + CO2 (R00341, EC 4.1.1.49). Catalysed by phosphoenolpyruvate carboxykinase (ATP): pckA (DJ92_1861).
Pyruvate => Oxaloacetate. ATP + Pyruvate + HCO3- <=> ADP + Orthophosphate + Oxaloacetate (R00344, EC 6.4.1.1). Catalysed by pyruvate carboxylase: pyc (DJ92_1039).

The pathway described above: Citrate cycle (TCA cycle) - Bacillus pseudomycoides 219298
KEGG pathway bmyc00020
Class: Metabolism > Carbohydrate metabolism

The citrate cycle (TCA cycle, Krebs cycle) is an important aerobic pathway for the final steps of the oxidation of carbohydrates and fatty acids. The cycle starts with acetyl-CoA, the activated form of acetate, derived from glycolysis and pyruvate oxidation for carbohydrates and from beta oxidation of fatty acids. The two-carbon acetyl group in acetyl-CoA is transferred to the four-carbon compound of oxaloacetate to form the six-carbon compound of citrate. In a series of reactions two carbons in citrate are oxidized to CO2 and the reaction pathway supplies NADH for use in the oxidative phosphorylation and other metabolic processes. The pathway also supplies important precursor metabolites including 2-oxoglutarate. At the end of the cycle the remaining four-carbon part is transformed back to oxaloacetate. According to the genome sequence data, many organisms seem to lack genes for the full cycle, but contain genes for specific segments.

## Modules complete in this genome
Citrate cycle, first carbon oxidation, oxaloacetate => 2-oxoglutarate (M00010)
Citrate cycle, second carbon oxidation, 2-oxoglutarate => oxaloacetate (M00011)
Gluconeogenesis, oxaloacetate => fructose-6P (M00003)
Citrate cycle (TCA cycle, Krebs cycle) (M00009)
Pyruvate oxidation, pyruvate => acetyl-CoA (M00307)
Methylcitrate cycle (M00982)
